MapMan bin: Protein homeostasis > ubiquitin-proteasome system > ubiquitin-fold protein conjugation > RUB/NEDD8 conjugation (neddylation) > RUB conjugation E2 protein (RCE1)
Species: Ananas comosus
Database: MapMan bin assignment (PLAZA 5.0)
Identifier: 19.2.2.3.3
Parent bin: Protein homeostasis > ubiquitin-proteasome system > ubiquitin-fold protein conjugation > RUB/NEDD8 conjugation (neddylation)

Genes assigned to this bin (2):
- Aco000013
- Aco020426
